Alternate Carbon Metabolism in Bifidobacterium minimum LMG 11592
Subsystem of EMBL GEMs Bifidobacterium minimum LMG 11592, a genome-scale metabolic model of Bifidobacterium minimum LMG 11592. It holds 45 reactions and 33 genes.
The model file names no subsystems; reactions are grouped by the subsystem or pathway that their identifiers have in BiGG, VMH, KEGG or MetaCyc, so a group may be only a fragment of its pathway.

- (S)-Propane-1,2-diol [extracellular space] <=> (S)-Propane-1,2-diol [cytosol]. S-Propane-1,2-diol facilitated transport, no gene assigned.
- H+ + L-Lactaldehyde + NADH <=> (S)-Propane-1,2-diol + NAD+ in the cytosol. Lacaldehyde reductase (S-propane-1,2-diol forming) (EC 1.1.1.77), encoded by WP_022860955.1.
- 5-Dehydro-D-gluconate + H+ + NADPH <=> D-Gluconate + NADP+ in the cytosol. 5-dehydro-D-gluconate reductase (EC 1.1.1.69), encoded by WP_022860765.1.
- ATP + D-Gluconate => 6-Phospho-D-gluconate + ADP + H+ in the cytosol. Gluconokinase (EC 2.7.1.12), encoded by WP_026647601.1 or WP_026647669.1.
- D-Ribulose 5-phosphate <=> D-Arabinose 5-phosphate in the cytosol. Arabinose-5-phosphate isomerase (EC 5.3.1.13), no gene assigned.
- D-Glyceraldehyde + H+ + NADH <=> Glycerol + NAD+ in the cytosol. Alcohol dehydrogenase (glycerol) (EC 1.1.1.72), no gene assigned.
- Glycerol + NAD+ => Dihydroxyacetone + H+ + NADH in the cytosol. Glycerol dehydrogenase (EC 1.1.1.6), encoded by WP_022861413.1.
- L-Arabinose <=> L-Ribulose in the cytosol. L-arabinose isomerase (EC 5.3.1.4), encoded by WP_022861886.1.
- ATP + L-Ribulose => ADP + H+ + L-Ribulose 5-phosphate in the cytosol. L-ribulokinase (L-ribulose) (EC 2.7.1.16), no gene assigned.
- L-Ribulose 5-phosphate <=> D-Xylulose 5-phosphate in the cytosol. L-ribulose-phosphate 4-epimerase (EC 5.1.3.4), no gene assigned.
- H2O + Cyclic diguanosine monophosphate => H+ + 5-Phosphoguanylyl(3->5)guanosine in the cytosol. 3,5-cyclic-nucleotide phosphodiesterase, encoded by WP_022860508.1.
- Cytidine + H2O => Cytosine + D-Ribose in the cytosol. Cytidine hydrolase (EC 3.2.2.8), encoded by WP_022861634.1.
- ATP + D-Ribose => ADP + H+ + Alpha-D-Ribose 5-phosphate in the cytosol. Ribokinase (EC 2.7.1.15), encoded by WP_051126326.1.
- H2O + Alpha-D-Ribose 5-phosphate => Phosphate + D-Ribose in the cytosol. Ribose 5-phosphate phosphatase, encoded by WP_033395677.1.
- Glycerol 3-phosphate + H2O => Glycerol + Phosphate in the cytosol. Glycerol-3-phosphatase (EC 3.1.3.21), encoded by WP_033395677.1.
- H2O + Melibiose => D-Galactose + D-Glucose in the cytosol. A-galactosidase (melibiose) (EC 3.2.1.22), encoded by WP_081648091.1.
- ATP + D-Galactose <=> ADP + Alpha-D-Galactose 1-phosphate + H+ in the cytosol. Galactokinase (EC 2.7.1.6), encoded by WP_081648090.1.
- Alpha-D-Galactose 1-phosphate + UDPglucose <=> D-Glucose 1-phosphate + UDPgalactose in the cytosol. UDPglucose--hexose-1-phosphate uridylyltransferase (EC 2.7.7.12), no gene assigned.
- D-Glucose 1-phosphate <=> D-Glucose 6-phosphate in the cytosol. Phosphoglucomutase (EC 5.4.2.5), encoded by WP_022860568.1 or WP_022860915.1.
- D-Glucose 6-phosphate + UDPglucose => H+ + Alpha,alpha'-Trehalose 6-phosphate + UDP in the cytosol. Alpha,alpha-trehalose-phosphate synthase (UDP-forming) (EC 2.4.1.15), encoded by WP_051913472.1.
- H2O + Alpha,alpha'-Trehalose 6-phosphate => D-Glucose 6-phosphate + D-Glucose in the cytosol. Trehalose-6-phosphate hydrolase (EC 3.2.1.93), encoded by WP_022861709.1.
- H2O + Alpha,alpha'-Trehalose 6-phosphate => Phosphate + Trehalose in the cytosol. Trehalose-phosphatase (EC 3.1.3.12), encoded by WP_081928435.1.
- Trehalose <=> Maltose in the cytosol. Maltose trehalose isomerase (EC 5.4.99.16), encoded by WP_022861709.1.
- Maltose + Maltotriose => D-Glucose + Maltotetraose in the cytosol. Amylomaltase (maltotriose) (EC 2.4.1.25), encoded by WP_022860871.1.
- Maltose + Maltotetraose => D-Glucose + Maltopentaose in the cytosol. Amylomaltase (maltotetraose) (EC 2.4.1.25), encoded by WP_022860871.1.
- Maltose + Maltopentaose => D-Glucose + Maltohexaose in the cytosol. Amylomaltase (maltopentaose) (EC 2.4.1.25), encoded by WP_022860871.1.
- Maltose + Maltohexaose => D-Glucose + Maltoheptaose in the cytosol. Amylomaltase (maltohexaose) (EC 2.4.1.25), encoded by WP_022860871.1.
- H2O + Maltoheptaose => D-Glucose + Maltohexaose in the cytosol. Maltodextrin glucosidase (maltoheptaose) (EC 3.2.1.20), encoded by WP_022860953.1 or WP_081648091.1.
- H2O + Maltohexaose => D-Glucose + Maltopentaose in the cytosol. Maltodextrin glucosidase (maltohexaose) (EC 3.2.1.20), encoded by WP_022860953.1 or WP_081648091.1.
- H2O + Maltopentaose => D-Glucose + Maltotetraose in the cytosol. Maltodextrin glucosidase (maltopentaose) (EC 3.2.1.74), encoded by WP_022860953.1 or WP_081648091.1.
- H2O + Maltotetraose => D-Glucose + Maltotriose in the cytosol. Maltodextrin glucosidase (maltotetraose), encoded by WP_022860953.1 or WP_026647312.1 or WP_081648091.1.
- H2O + Maltotriose => D-Glucose + Maltose in the cytosol. Maltodextrin glucosidase (maltotriose) (EC 3.2.1.20), encoded by WP_022860953.1 or WP_026647312.1 or WP_081648091.1.
- UDPglucose <=> UDPgalactose in the cytosol. UDPglucose 4-epimerase (EC 5.1.3.2), encoded by WP_022861818.1.
- H+ + Hydroxypyruvate + NADH => (R)-Glycerate + NAD+ in the cytosol. Hydroxypyruvate reductase (NADH) (EC 1.1.1.81), encoded by WP_022861547.1.
- 2-Oxobutanoate + CoA => Formate + Propanoyl-CoA in the cytosol. 2-Oxobutanoate formate lyase (EC 2.3.1.54), encoded by WP_022860990.1 or (WP_022860990.1 and WP_026647412.1).
- 2-Oxobutanoate + CoA + Ferredoxin (oxidized form 4:2) <=> CO2 + H+ + Propanoyl-CoA + Ferredoxin (reduced form 4:2) in the cytosol. Pyruvate synthase, no gene assigned.
- Phosphate + Propanoyl-CoA => CoA + Propanoyl phosphate in the cytosol. Phosphate acetyltransferase (EC 2.3.1.8), encoded by WP_033395276.1.
- ADP + Propanoyl phosphate <=> ATP + Propionate (n-C3:0) in the cytosol. Propionate kinase (EC 2.7.2.15), encoded by WP_081928435.1.
- 2-Phosphoglycolate + H2O => Glycolate + Phosphate in the cytosol. Phosphoglycolate phosphatase (EC 3.1.3.18), encoded by WP_022860568.1 or WP_022860642.1 or WP_022861708.1 or WP_081647972.1.
- H2O + Uridine => D-Ribose + Uracil in the cytosol. Uridine hydrolase (EC 3.2.2.3), encoded by WP_022861634.1.
- D-Fructose 6-phosphate + H2O => D-Fructose + Phosphate in the cytosol. D-fructose 6-phosphate phosphatase, encoded by WP_033395677.1.
- ATP + D-Fructose => ADP + D-Fructose 6-phosphate + H+ in the cytosol. Hexokinase (D-fructose:ATP) (EC 2.7.1.4), encoded by WP_022860607.1.
- D-Mannose 6-phosphate <=> D-Fructose 6-phosphate in the cytosol. Mannose-6-phosphate isomerase (EC 5.3.1.8), encoded by WP_081647974.1 or WP_081648017.1 or WP_081648038.1.
- ATP + D-Mannose => ADP + H+ + D-Mannose 6-phosphate in the cytosol. Hexokinase (D-mannose:ATP) (EC 2.7.1.7), no gene assigned.
- H2O + D-Mannose 6-phosphate => D-Mannose + Phosphate in the cytosol. Mannose 6-phosphate phosphatase, encoded by WP_022860560.1 or WP_033395677.1.

Genes: WP_022860765.1, WP_022860871.1, WP_022861886.1, WP_022860508.1, WP_022861634.1, WP_033395677.1, WP_081648090.1, WP_081648091.1, WP_022861413.1, WP_026647601.1, WP_026647669.1, WP_022860607.1, WP_022861547.1, WP_022860955.1, WP_081647974.1, WP_081648017.1, WP_081648038.1, WP_022860953.1, WP_026647312.1, WP_022860560.1, WP_022861709.1, WP_022860990.1, WP_026647412.1, WP_022860568.1, WP_022860642.1, WP_022861708.1, WP_081647972.1, WP_022860915.1, WP_081928435.1, WP_033395276.1, WP_051126326.1, WP_051913472.1, WP_022861818.1